# Amino acid metabolism > amino acid degradation > arginine > urease accessory protein activities

Organism: Spirodela polyrhiza
Source: MapMan bin assignment (MapMan store resource 545)

Amino acid metabolism > amino acid degradation > arginine > urease accessory protein activities > urease accessory protein (ureD) (1):
spipo5g0045400

Amino acid metabolism > amino acid degradation > arginine > urease accessory protein activities > urease accessory protein (ureF) (1):
- spipo6g0054600

Amino acid metabolism > amino acid degradation > arginine > urease accessory protein activities > urease accessory protein (ureG) (1):
- spipo0g0023100

Identifier: 4.6.1.3
Parent bin: Amino acid metabolism > amino acid degradation > arginine
Child terms with annotated genes: Amino acid metabolism > amino acid degradation > arginine > urease accessory protein activities > urease accessory protein (ureD) (1); Amino acid metabolism > amino acid degradation > arginine > urease accessory protein activities > urease accessory protein (ureF) (1); Amino acid metabolism > amino acid degradation > arginine > urease accessory protein activities > urease accessory protein (ureG) (1)
